Organism: Chenopodium quinoa
Source: MapMan bin assignment (MapMan store resource 546)

Transferase transferring one-carbon group (102):
aur62002101-ra aur62004090-ra aur62004567-ra aur62004568-ra aur62004569-ra aur62005840-ra aur62005841-ra aur62005985-ra aur62005986-ra aur62006127-ra aur62006395-ra aur62006396-ra aur62007602-ra aur62008255-ra aur62008849-ra aur62009082-ra aur62009085-ra aur62009996-ra aur62011295-ra aur62011545-ra aur62011546-ra aur62011547-ra aur62011995-ra aur62011996-ra aur62012216-ra
aur62012218-ra aur62012984-ra aur62014494-ra aur62015209-ra aur62015211-ra aur62015345-ra aur62015973-ra aur62016364-ra aur62016365-ra aur62016366-ra aur62016763-ra aur62017674-ra aur62018501-ra aur62018502-ra aur62018999-ra aur62019070-ra aur62020584-ra aur62020807-ra aur62020917-ra aur62020918-ra aur62021178-ra aur62021179-ra aur62022242-ra aur62022680-ra aur62022681-ra
aur62022682-ra aur62022849-ra aur62022851-ra aur62024811-ra aur62025830-ra aur62026085-ra aur62026425-ra aur62026973-ra aur62027841-ra aur62027842-ra aur62028084-ra aur62028085-ra aur62028218-ra aur62028843-ra aur62029528-ra aur62029529-ra aur62029651-ra aur62029738-ra aur62029740-ra aur62029878-ra aur62031010-ra aur62031234-ra aur62031955-ra aur62032407-ra aur62032408-ra
aur62032409-ra aur62032835-ra aur62033686-ra aur62033971-ra aur62033974-ra aur62034575-ra aur62034797-ra aur62035872-ra aur62036170-ra aur62036254-ra aur62037346-ra aur62037347-ra aur62037454-ra aur62038044-ra aur62038050-ra aur62038783-ra aur62038897-ra aur62038898-ra aur62039032-ra aur62039033-ra aur62041174-ra aur62042304-ra aur62042600-ra aur62043887-ra aur62043889-ra
aur62044323-ra aur62044548-ra

Transferase transferring aldehyde or ketonic group (1):
aur62007475-ra

Acyltransferase (93):
aur62024177-ra, aur62029169-ra, aur62039810-ra, aur62004931-ra, aur62029165-ra, aur62026406-ra, aur62010350-ra, aur62007318-ra, aur62033407-ra, aur62010247-ra, aur62013607-ra, aur62020711-ra, aur62028013-ra, aur62014961-ra, aur62044499-ra, aur62014966-ra, aur62006620-ra, aur62037469-ra, aur62029171-ra, aur62018684-ra, aur62026017-ra, aur62015082-ra, aur62024178-ra, aur62016401-ra, aur62033284-ra,
aur62021369-ra, aur62039417-ra, aur62002572-ra, aur62029994-ra, aur62042827-ra, aur62017442-ra, aur62029173-ra, aur62001021-ra, aur62002571-ra, aur62005556-ra, aur62032357-ra, aur62024426-ra, aur62039576-ra, aur62035734-ra, aur62030598-ra, aur62009466-ra, aur62016865-ra, aur62039427-ra, aur62029993-ra, aur62042268-ra, aur62017498-ra, aur62039416-ra, aur62018686-ra, aur62014962-ra, aur62033283-ra,
aur62023804-ra, aur62011034-ra, aur62025262-ra, aur62005555-ra, aur62026556-ra, aur62016850-ra, aur62044339-ra, aur62007317-ra, aur62026579-ra, aur62029164-ra, aur62042558-ra, aur62021373-ra, aur62007321-ra, aur62004241-ra, aur62026570-ra, aur62042826-ra, aur62005844-ra, aur62024423-ra, aur62015084-ra, aur62015037-ra, aur62010369-ra, aur62026016-ra, aur62018862-ra, aur62002383-ra, aur62034997-ra,
aur62024422-ra, aur62013229-ra, aur62025261-ra, aur62029995-ra, aur62014488-ra, aur62018688-ra, aur62026019-ra, aur62023770-ra, aur62029170-ra, aur62024424-ra, aur62026568-ra, aur62035541-ra, aur62000272-ra, aur62041852-ra, aur62022915-ra, aur62032835-ra, aur62035248-ra, aur62018687-ra

Glycosyltransferase (276):
aur62018942-ra aur62010314-ra aur62021094-ra aur62014690-ra aur62029654-ra aur62012852-ra aur62012178-ra aur62018523-ra aur62038392-ra aur62013230-ra aur62007974-ra aur62003239-ra aur62027784-ra aur62013953-ra aur62015085-ra aur62017220-ra aur62014691-ra aur62011260-ra aur62026575-ra aur62027236-ra aur62007814-ra aur62010938-ra aur62010582-ra aur62010581-ra aur62013239-ra
aur62002439-ra aur62018941-ra aur62003046-ra aur62008160-ra aur62026318-ra aur62027232-ra aur62030271-ra aur62028210-ra aur62009678-ra aur62002440-ra aur62018940-ra aur62020871-ra aur62027783-ra aur62017218-ra aur62001108-ra aur62001990-ra aur62003011-ra aur62020889-ra aur62018389-ra aur62025164-ra aur62018529-ra aur62012652-ra aur62003237-ra aur62024532-ra aur62016146-ra
aur62009589-ra aur62035839-ra aur62027782-ra aur62022002-ra aur62020892-ra aur62030895-ra aur62029916-ra aur62005366-ra aur62038396-ra aur62027742-ra aur62001091-ra aur62007812-ra aur62022641-ra aur62003149-ra aur62033288-ra aur62007816-ra aur62039975-ra aur62007818-ra aur62022808-ra aur62012157-ra aur62027239-ra aur62016532-ra aur62010248-ra aur62031444-ra aur62003240-ra
aur62023755-ra aur62017226-ra aur62006964-ra aur62035183-ra aur62027785-ra aur62018528-ra aur62008061-ra aur62001092-ra aur62043317-ra aur62039410-ra aur62010261-ra aur62040194-ra aur62032361-ra aur62012179-ra aur62027781-ra aur62030880-ra aur62008059-ra aur62023745-ra aur62018906-ra aur62018519-ra aur62012171-ra aur62005694-ra aur62028612-ra aur62024859-ra aur62023506-ra
aur62027741-ra aur62002092-ra aur62020058-ra aur62016962-ra aur62006966-ra aur62023751-ra aur62018938-ra aur62032362-ra aur62039073-ra aur62016472-ra aur62024861-ra aur62013146-ra aur62003813-ra aur62024166-ra aur62018525-ra aur62008239-ra aur62041445-ra aur62030176-ra aur62026320-ra aur62030376-ra aur62036147-ra aur62023752-ra aur62021633-ra aur62007314-ra aur62010504-ra
aur62004461-ra aur62003012-ra aur62027740-ra aur62003676-ra aur62032360-ra aur62013149-ra aur62019817-ra aur62020270-ra aur62017222-ra aur62002435-ra aur62010583-ra aur62030177-ra aur62000912-ra aur62023486-ra aur62008007-ra aur62020891-ra aur62003236-ra aur62029655-ra aur62022464-ra aur62021658-ra aur62031656-ra aur62042704-ra aur62003234-ra aur62005059-ra aur62018908-ra
aur62021092-ra aur62020884-ra aur62031102-ra aur62027052-ra aur62024860-ra aur62033592-ra aur62032337-ra aur62024862-ra aur62033789-ra aur62042029-ra aur62026514-ra aur62026513-ra aur62036533-ra aur62021093-ra aur62027235-ra aur62017224-ra aur62020895-ra aur62018907-ra aur62018533-ra aur62004620-ra aur62019489-ra aur62021372-ra aur62008435-ra aur62014776-ra aur62033729-ra
aur62028864-ra aur62015804-ra aur62001882-ra aur62004464-ra aur62006963-ra aur62023602-ra aur62007856-ra aur62022814-ra aur62012172-ra aur62027036-ra aur62002719-ra aur62014360-ra aur62004686-ra aur62005352-ra aur62021089-ra aur62004463-ra aur62010150-ra aur62012169-ra aur62018828-ra aur62008060-ra aur62030272-ra aur62007857-ra aur62037732-ra aur62027743-ra aur62001891-ra
aur62008464-ra aur62018691-ra aur62018527-ra aur62015166-ra aur62003917-ra aur62030991-ra aur62038230-ra aur62014783-ra aur62031672-ra aur62001803-ra aur62018526-ra aur62014897-ra aur62034469-ra aur62012849-ra aur62010246-ra aur62012851-ra aur62016201-ra aur62025145-ra aur62021451-ra aur62028637-ra aur62015156-ra aur62026518-ra aur62000612-ra aur62040284-ra aur62017611-ra
aur62022809-ra aur62016971-ra aur62003235-ra aur62003186-ra aur62023754-ra aur62012505-ra aur62022807-ra aur62037964-ra aur62020893-ra aur62027233-ra aur62011644-ra aur62018905-ra aur62038258-ra aur62013227-ra aur62027238-ra aur62014005-ra aur62032555-ra aur62017216-ra aur62002433-ra aur62020890-ra aur62003187-ra aur62028635-ra aur62041447-ra aur62018298-ra aur62031037-ra
aur62018548-ra aur62033290-ra aur62010153-ra aur62014019-ra aur62013242-ra aur62003120-ra aur62028638-ra aur62010818-ra aur62008462-ra aur62019101-ra aur62008008-ra aur62012850-ra aur62002436-ra aur62004462-ra aur62003150-ra aur62042273-ra aur62017217-ra aur62034474-ra aur62004444-ra aur62012504-ra aur62039286-ra aur62026319-ra aur62003943-ra aur62023485-ra aur62028636-ra
aur62009687-ra

Transferase transferring alkyl or aryl group, other than methyl group (20):
aur62000964-ra, aur62000965-ra, aur62004378-ra, aur62004999-ra, aur62005000-ra, aur62008016-ra, aur62009129-ra, aur62009805-ra, aur62014109-ra, aur62014734-ra, aur62022584-ra, aur62023779-ra, aur62030340-ra, aur62032496-ra, aur62036100-ra, aur62036513-ra, aur62037062-ra, aur62038117-ra, aur62043078-ra, aur62044310-ra

Transferase transferring nitrogenous group (5):
aur62001405-ra aur62001407-ra aur62030183-ra aur62041923-ra aur62043490-ra

Transferase transferring phosphorus-containing group (476):
aur62000003-ra, aur62000054-ra, aur62000055-ra, aur62000058-ra, aur62000059-ra, aur62000060-ra, aur62000061-ra, aur62000062-ra, aur62000064-ra, aur62000066-ra, aur62000068-ra, aur62000093-ra, aur62000238-ra, aur62000247-ra, aur62000333-ra, aur62000343-ra, aur62000344-ra, aur62000347-ra, aur62000348-ra, aur62000349-ra, aur62000351-ra, aur62000352-ra, aur62000360-ra, aur62000361-ra, aur62000591-ra,
aur62000594-ra, aur62000596-ra, aur62000597-ra, aur62000598-ra, aur62001162-ra, aur62001333-ra, aur62001447-ra, aur62001452-ra, aur62001739-ra, aur62002132-ra, aur62002347-ra, aur62002381-ra, aur62002464-ra, aur62002493-ra, aur62002545-ra, aur62002546-ra, aur62002565-ra, aur62002615-ra, aur62002763-ra, aur62002818-ra, aur62002831-ra, aur62002833-ra, aur62002834-ra, aur62003086-ra, aur62003270-ra,
aur62003274-ra, aur62003276-ra, aur62003278-ra, aur62003320-ra, aur62003366-ra, aur62003448-ra, aur62003502-ra, aur62003559-ra, aur62003671-ra, aur62003889-ra, aur62003919-ra, aur62003935-ra, aur62003980-ra, aur62003981-ra, aur62004023-ra, aur62004205-ra, aur62004542-ra, aur62004635-ra, aur62004697-ra, aur62004776-ra, aur62004815-ra, aur62005004-ra, aur62005224-ra, aur62005325-ra, aur62005326-ra,
aur62005373-ra, aur62005400-ra, aur62005401-ra, aur62005594-ra, aur62005682-ra, aur62005689-ra, aur62005709-ra, aur62005742-ra, aur62005837-ra, aur62005853-ra, aur62006110-ra, aur62006377-ra, aur62006378-ra, aur62006592-ra, aur62006682-ra, aur62006685-ra, aur62006686-ra, aur62006687-ra, aur62006693-ra, aur62006694-ra, aur62006695-ra, aur62006696-ra, aur62006705-ra, aur62006716-ra, aur62006848-ra,
aur62006944-ra, aur62006945-ra, aur62006946-ra, aur62006947-ra, aur62007240-ra, aur62007463-ra, aur62007464-ra, aur62007531-ra, aur62007960-ra, aur62008591-ra, aur62008780-ra, aur62008781-ra, aur62008902-ra, aur62009023-ra, aur62009027-ra, aur62009029-ra, aur62009226-ra, aur62009430-ra, aur62009582-ra, aur62009708-ra, aur62009799-ra, aur62009800-ra, aur62009913-ra, aur62009918-ra, aur62010301-ra,
aur62010775-ra, aur62010896-ra, aur62010917-ra, aur62011075-ra, aur62011367-ra, aur62011457-ra, aur62011652-ra, aur62011655-ra, aur62012368-ra, aur62012369-ra, aur62012396-ra, aur62012521-ra, aur62012524-ra, aur62012528-ra, aur62012589-ra, aur62012594-ra, aur62012596-ra, aur62012599-ra, aur62012613-ra, aur62012621-ra, aur62012624-ra, aur62012625-ra, aur62012627-ra, aur62012631-ra, aur62012774-ra,
aur62012775-ra, aur62012776-ra, aur62012874-ra, aur62012878-ra, aur62012912-ra, aur62013305-ra, aur62013498-ra, aur62013519-ra, aur62013524-ra, aur62013528-ra, aur62013531-ra, aur62013533-ra, aur62013643-ra, aur62013744-ra, aur62013809-ra, aur62013868-ra, aur62013871-ra, aur62013872-ra, aur62014060-ra, aur62014173-ra, aur62014192-ra, aur62014221-ra, aur62014373-ra, aur62014581-ra, aur62014586-ra,
aur62014587-ra, aur62014590-ra, aur62014592-ra, aur62014593-ra, aur62014599-ra, aur62014600-ra, aur62014608-ra, aur62014611-ra, aur62014612-ra, aur62014674-ra, aur62014676-ra, aur62014677-ra, aur62014680-ra, aur62014681-ra, aur62014721-ra, aur62014790-ra, aur62014914-ra, aur62014987-ra, aur62015218-ra, aur62015358-ra, aur62015797-ra, aur62015798-ra, aur62016071-ra, aur62016255-ra, aur62016262-ra,
aur62016464-ra, aur62016598-ra, aur62016687-ra, aur62016692-ra, aur62016693-ra, aur62016696-ra, aur62016704-ra, aur62016739-ra, aur62016902-ra, aur62016977-ra, aur62017055-ra, aur62017682-ra, aur62017766-ra, aur62017981-ra, aur62018259-ra, aur62018381-ra, aur62018435-ra, aur62018487-ra, aur62018521-ra, aur62018522-ra, aur62018587-ra, aur62018630-ra, aur62018760-ra, aur62018972-ra, aur62019008-ra,
aur62019139-ra, aur62019227-ra, aur62019230-ra, aur62019231-ra, aur62019232-ra, aur62019233-ra, aur62019234-ra, aur62019235-ra, aur62019236-ra, aur62019237-ra, aur62019238-ra, aur62019240-ra, aur62019241-ra, aur62019378-ra, aur62019529-ra, aur62019591-ra, aur62019623-ra, aur62019625-ra, aur62019709-ra, aur62019742-ra, aur62020417-ra, aur62020418-ra, aur62020419-ra, aur62020731-ra, aur62020739-ra,
aur62020820-ra, aur62020822-ra, aur62020877-ra, aur62020897-ra, aur62020912-ra, aur62020933-ra, aur62021279-ra, aur62021377-ra, aur62021406-ra, aur62021408-ra, aur62021409-ra, aur62021880-ra, aur62021881-ra, aur62021884-ra, aur62022023-ra, aur62022024-ra, aur62022033-ra, aur62022034-ra, aur62022037-ra, aur62022038-ra, aur62022039-ra, aur62022249-ra, aur62022254-ra, aur62022255-ra, aur62022256-ra,
aur62022436-ra, aur62022440-ra, aur62022701-ra, aur62022714-ra, aur62022779-ra, aur62023109-ra, aur62023176-ra, aur62023274-ra, aur62023275-ra, aur62023348-ra, aur62023613-ra, aur62023692-ra, aur62023701-ra, aur62023702-ra, aur62023763-ra, aur62023810-ra, aur62024009-ra, aur62024764-ra, aur62025457-ra, aur62025823-ra, aur62025974-ra, aur62026211-ra, aur62026640-ra, aur62026641-ra, aur62026642-ra,
aur62026643-ra, aur62026645-ra, aur62026650-ra, aur62026654-ra, aur62026660-ra, aur62026661-ra, aur62026745-ra, aur62026747-ra, aur62026748-ra, aur62026749-ra, aur62027102-ra, aur62027190-ra, aur62027192-ra, aur62027193-ra, aur62027194-ra, aur62027435-ra, aur62027437-ra, aur62027588-ra, aur62027654-ra, aur62027661-ra, aur62027849-ra, aur62027895-ra, aur62028072-ra, aur62028150-ra, aur62028816-ra,
aur62028818-ra, aur62028846-ra, aur62028875-ra, aur62029019-ra, aur62029398-ra, aur62029412-ra, aur62029601-ra, aur62029609-ra, aur62029750-ra, aur62029885-ra, aur62029911-ra, aur62029969-ra, aur62029987-ra, aur62030287-ra, aur62030339-ra, aur62030354-ra, aur62030718-ra, aur62031119-ra, aur62031263-ra, aur62031385-ra, aur62031497-ra, aur62031808-ra, aur62031815-ra, aur62031823-ra, aur62031958-ra,
aur62031961-ra, aur62031962-ra, aur62031970-ra, aur62031972-ra, aur62032134-ra, aur62032658-ra, aur62032916-ra, aur62033017-ra, aur62033153-ra, aur62033172-ra, aur62033294-ra, aur62033457-ra, aur62033763-ra, aur62033786-ra, aur62034013-ra, aur62034197-ra, aur62034250-ra, aur62034253-ra, aur62034432-ra, aur62034580-ra, aur62034581-ra, aur62034633-ra, aur62034675-ra, aur62034839-ra, aur62034853-ra,
aur62034856-ra, aur62034859-ra, aur62034862-ra, aur62034864-ra, aur62034865-ra, aur62034874-ra, aur62034875-ra, aur62034901-ra, aur62034902-ra, aur62034904-ra, aur62034905-ra, aur62034906-ra, aur62034950-ra, aur62035317-ra, aur62035455-ra, aur62035456-ra, aur62035720-ra, aur62036080-ra, aur62036237-ra, aur62036355-ra, aur62036361-ra, aur62036607-ra, aur62036613-ra, aur62036637-ra, aur62036724-ra,
aur62036840-ra, aur62036846-ra, aur62037251-ra, aur62037279-ra, aur62037294-ra, aur62037641-ra, aur62037689-ra, aur62037690-ra, aur62037794-ra, aur62037900-ra, aur62038205-ra, aur62038232-ra, aur62038599-ra, aur62038647-ra, aur62038700-ra, aur62038717-ra, aur62039004-ra, aur62039135-ra, aur62039142-ra, aur62039247-ra, aur62039426-ra, aur62039457-ra, aur62039501-ra, aur62039532-ra, aur62039599-ra,
aur62039600-ra, aur62039922-ra, aur62039983-ra, aur62039988-ra, aur62040153-ra, aur62040225-ra, aur62040316-ra, aur62040364-ra, aur62040663-ra, aur62040749-ra, aur62040784-ra, aur62040816-ra, aur62040827-ra, aur62040963-ra, aur62041014-ra, aur62041172-ra, aur62041311-ra, aur62041332-ra, aur62041470-ra, aur62041745-ra, aur62041796-ra, aur62041801-ra, aur62042025-ra, aur62042391-ra, aur62042392-ra,
aur62042394-ra, aur62042395-ra, aur62042403-ra, aur62042407-ra, aur62042985-ra, aur62043045-ra, aur62043046-ra, aur62043207-ra, aur62043751-ra, aur62043891-ra, aur62043897-ra, aur62043923-ra, aur62043924-ra, aur62043936-ra, aur62043937-ra, aur62044050-ra, aur62044096-ra, aur62044101-ra, aur62044318-ra, aur62044365-ra, aur62044559-ra, aur62044587-ra, aur62044604-ra, aur62044606-ra, aur62044608-ra,
aur62044635-ra

Transferase transferring sulfur-containing group (62):
aur62000731-ra aur62002315-ra aur62002449-ra aur62003061-ra aur62004753-ra aur62005234-ra aur62007875-ra aur62011635-ra aur62011636-ra aur62012804-ra aur62014511-ra aur62014512-ra aur62014513-ra aur62014516-ra aur62014517-ra aur62015376-ra aur62016466-ra aur62016467-ra aur62019599-ra aur62020970-ra aur62021849-ra aur62023740-ra aur62026499-ra aur62029465-ra aur62031694-ra
aur62031696-ra aur62031697-ra aur62031698-ra aur62031699-ra aur62031700-ra aur62031703-ra aur62031708-ra aur62031717-ra aur62031726-ra aur62031734-ra aur62032576-ra aur62032577-ra aur62032578-ra aur62032579-ra aur62032580-ra aur62032581-ra aur62032587-ra aur62032588-ra aur62032589-ra aur62032590-ra aur62032591-ra aur62032600-ra aur62032602-ra aur62032603-ra aur62032613-ra
aur62032617-ra aur62032619-ra aur62034060-ra aur62036492-ra aur62037079-ra aur62037501-ra aur62038017-ra aur62038018-ra aur62038023-ra aur62038024-ra aur62043202-ra aur62043203-ra

MapMan bin: Enzyme classification > EC_2 transferases
Identifier: 50.2
Parent bin: Enzyme classification
Child terms with annotated genes: Enzyme classification > EC_2 transferases > EC_2.1 transferase transferring one-carbon group (102); Enzyme classification > EC_2 transferases > EC_2.2 transferase transferring aldehyde or ketonic group (1); Enzyme classification > EC_2 transferases > EC_2.3 acyltransferase (93); Enzyme classification > EC_2 transferases > EC_2.4 glycosyltransferase (276); Enzyme classification > EC_2 transferases > EC_2.5 transferase transferring alkyl or aryl group, other than methyl group (20); Enzyme classification > EC_2 transferases > EC_2.6 transferase transferring nitrogenous group (5); Enzyme classification > EC_2 transferases > EC_2.7 transferase transferring phosphorus-containing group (476); Enzyme classification > EC_2 transferases > EC_2.8 transferase transferring sulfur-containing group (62)
